# Caprolactam degradation - Mycolicibacterium monacense
KEGG pathway mmon00930
Organism: Mycolicibacterium monacense (Prokaryotes > Bacteria > Actinomycetota > Mycolicibacterium)
Genes are placed on KEGG's reference pathway by orthology. The organism may not use every step.
Class: Metabolism > Xenobiotics biodegradation and metabolism

## Reactions
* Cyclohexanone => epsilon-Caprolactone. Cyclohexanone + Oxygen + NADPH + H+ <=> epsilon-Caprolactone + NADP+ + H2O (R02231, EC 1.14.13.22). Catalysed by cyclohexanone monooxygenase: EWR22_23880.
* epsilon-Caprolactone => 6-Hydroxyhexanoic acid. epsilon-Caprolactone + H2O <=> 6-Hydroxyhexanoic acid (R03751, EC 3.1.1.83). Catalysed by epsilon-lactone hydrolase: EWR22_07700.
* Adipyl-CoA => 5-Carboxy-2-pentenoyl-CoA. Adipyl-CoA + FAD <=> 5-Carboxy-2-pentenoyl-CoA + FADH2 (R06943, EC 1.3.99.-). Catalysed by acyl-CoA dehydrogenase: EWR22_08920.
* 5-Carboxy-2-pentenoyl-CoA => (3S)-3-Hydroxyadipyl-CoA. 5-Carboxy-2-pentenoyl-CoA + H2O <=> (3S)-3-Hydroxyadipyl-CoA (R06942, EC 4.2.1.17). Catalysed by enoyl-CoA hydratase: EWR22_09435, EWR22_12425, EWR22_18700, EWR22_22490; 3-hydroxyacyl-CoA dehydrogenase / enoyl-CoA hydratase / 3-hydroxybutyryl-CoA epimerase: EWR22_07715, EWR22_24330.
* (3S)-3-Hydroxyadipyl-CoA => 3-Oxoadipyl-CoA. (3S)-3-Hydroxyadipyl-CoA + NAD+ <=> 3-Oxoadipyl-CoA + NADH + H+ (R06941, EC 1.1.1.35). Catalysed by 3-hydroxyacyl-CoA dehydrogenase / enoyl-CoA hydratase / 3-hydroxybutyryl-CoA epimerase: EWR22_07715, EWR22_24330.
* Cyclohexane => Cyclohexanol. Cyclohexane + Oxygen + NADH + H+ <=> Cyclohexanol + NAD+ + H2O (R06945, EC 1.14.15.3). Catalysed by alkane 1-monooxygenase: EWR22_07085.

## Compounds on the reference map, across all species
Cyclohexanone; Cyclohexylamine; Cyclohexanol; 2-Hydroxycyclohexan-1-one; N-(6-Aminohexanoyl)-6-aminohexanoate; epsilon-Caprolactone; 3-Oxoadipyl-CoA; 6-Aminohexanoate; Cyclohexylsulfamate; 6-Hydroxyhexan-6-olide; trans-1,2-Cyclohexanediol; 1,8-Diazacyclotetradecane-2,9-dione; Adipate semialdehyde; 6-Hydroxyhexanoic acid; Adipate; Cyclohexane-1,2-dione; epsilon-Caprolactam; Cyclohexane; N-Cyclohexylformamide; Cyclohexyl isocyanide; cis-1,2-Cyclohexanediol; Adipyl-CoA; 5-Carboxy-2-pentenoyl-CoA; (3S)-3-Hydroxyadipyl-CoA; [N-(6-Aminohexanoyl)]n; 6-Aminohexanoate cyclic oligomer

## Related pathways
* Benzoate degradation
